Glutathione metabolism in Priestia megaterium NBRC 15308 = ATCC 14581

Class: Sulfur metabolism. Proteins placed by automatic annotation (unreviewed entries).

Member: gamma-glutamyltransferase (EC 2.3.2.2); glutathione gamma-glutamate hydrolase (EC 3.4.19.13). Genes: ggt (BG04_230, A0A0B6AG39)
  an N-terminal (5-L-glutamyl)-[peptide] + an alpha-amino acid = 5-L-glutamyl amino acid + an N-terminal L-alpha-aminoacyl-[peptide] [RHEA:23904]
  glutathione + H2O = L-cysteinylglycine + L-glutamate [RHEA:28807]
  an S-substituted glutathione + H2O = an S-substituted L-cysteinylglycine + L-glutamate [RHEA:59468]
Member: glutathione gamma-glutamate hydrolase (EC 3.4.19.13); gamma-glutamyltransferase (EC 2.3.2.2). Genes: ggt (BG04_817, A0A0B6ANQ9), ggt (BG04_3844, A0A0B6AU97), ggt (BG04_5535, A0A0B6AUE5)
  glutathione + H2O = L-cysteinylglycine + L-glutamate [RHEA:28807]
  an S-substituted glutathione + H2O = an S-substituted L-cysteinylglycine + L-glutamate [RHEA:59468]
  an N-terminal (5-L-glutamyl)-[peptide] + an alpha-amino acid = 5-L-glutamyl amino acid + an N-terminal L-alpha-aminoacyl-[peptide] [RHEA:23904]
